Cellular respiration > oxidative phosphorylation > NADH dehydrogenase complex > non-core modules > beta subcomplex > component NDUFB2
Lolium perenne, MapMan bin assignment (PLAZA 5.0)

Identifier: 2.4.1.4.2.2
Parent bin: Cellular respiration > oxidative phosphorylation > NADH dehydrogenase complex > non-core modules > beta subcomplex

Genes assigned to this bin (1):
- V3.Lp_chr7_0.1G12398
